Organism: Modestobacter roseus. Proteins placed by automatic annotation (unreviewed entries).

Member: molybdopterin molybdotransferase (EC 2.10.1.1). Genes: JD78_00007 (A0A562IKW2), JD78_02872 (A0A562ITI9), JD78_04339 (A0A562IYW3)
  adenylyl-molybdopterin + molybdate = Mo-molybdopterin + AMP + H(+) [RHEA:35047]
Member: GTP 3',8-cyclase (EC 4.1.99.22). Genes: moaA (JD78_03385, A0A562IVH6)
  GTP + AH2 + S-adenosyl-L-methionine = (8S)-3',8-cyclo-7,8-dihydroguanosine 5'-triphosphate + 5'-deoxyadenosine + L-methionine + A + H(+) [RHEA:49576]
Member: cyclic pyranopterin monophosphate synthase (EC 4.6.1.17). Genes: moaC (JD78_02873, A0A562ITQ5)
  (8S)-3',8-cyclo-7,8-dihydroguanosine 5'-triphosphate = cyclic pyranopterin phosphate + diphosphate [RHEA:49580]
Other members. Genes: JD78_02874 (A0A562ITI8)

Pathway: molybdopterin biosynthesis (cofactor biosynthesis) in Modestobacter roseus.
